Glutathione metabolism in Corynebacterium imitans

Class: Sulfur metabolism. Proteins placed by automatic annotation (unreviewed entries).

Member: glutathione gamma-glutamate hydrolase (EC 3.4.19.13); gamma-glutamyltransferase (EC 2.3.2.2). Genes: CIMIT_06140 (A0A076NJE0)
  glutathione + H2O = L-cysteinylglycine + L-glutamate [RHEA:28807]
  an S-substituted glutathione + H2O = an S-substituted L-cysteinylglycine + L-glutamate [RHEA:59468]
  an N-terminal (5-L-glutamyl)-[peptide] + an alpha-amino acid = 5-L-glutamyl amino acid + an N-terminal L-alpha-aminoacyl-[peptide] [RHEA:23904]
